Organism: Homo sapiens
Evidence: text mining, prediction, high-throughput screens or automatic expansion of pathway diagrams; not curated as such by hand

Text-mined or predicted regulation:
Transcription factors without a cited paper, each regulates transcription of [this gene product]: CEBPA, CTCF, ETS1, FOS, FOXA1, GATA2, HNF4A, PRDM14, STAT1, TAL1 [PAZAR, DoRothEA confidence D]

Target: SPMIP2
Identifier: Q96LM5
Protein name: Protein SPMIP2